Gluconeogenesis in Myotis myotis

Class: Carbohydrate biosynthesis. Proteins placed by automatic annotation (unreviewed entries).

Member: phosphoenolpyruvate carboxykinase (GTP) (EC 4.1.1.32). Genes: mMyoMyo1_014872 (A0A7J7W002), mMyoMyo1_014873 (A0A7J8ANT5)
  oxaloacetate + GTP = phosphoenolpyruvate + GDP + CO2 [RHEA:10388]
  L-seryl-[protein] + GTP = O-phospho-L-seryl-[protein] + GDP + H(+) [RHEA:64020]
Member: fructose-bisphosphatase (EC 3.1.3.11). Genes: mMyoMyo1_005001 (A0A7J7UNJ2)
  beta-D-fructose 1,6-bisphosphate + H2O = beta-D-fructose 6-phosphate + phosphate [RHEA:11064]
Member: glucose-6-phosphatase (EC 3.1.3.9). Genes: mMyoMyo1_005412 (A0A7J7T4P7), mMyoMyo1_005410 (A0A7J7WGQ6)
  D-glucose 6-phosphate + H2O = D-glucose + phosphate [RHEA:16689]
Member: triose-phosphate isomerase (EC 5.3.1.1); methylglyoxal synthase (EC 4.2.3.3). Genes: mMyoMyo1_019619 (A0A7J7Z9I9)
  D-glyceraldehyde 3-phosphate = dihydroxyacetone phosphate [RHEA:18585]
  dihydroxyacetone phosphate = methylglyoxal + phosphate [RHEA:17937]
Member: pyruvate carboxylase (EC 6.4.1.1). Genes: mMyoMyo1_014869 (A0A7J7VK51)
  hydrogencarbonate + pyruvate + ATP = oxaloacetate + ADP + phosphate + H(+) [RHEA:20844]
Other members. Genes: mMyoMyo1_005411 (A0A7J7T4N8), mMyoMyo1_014873 (A0A7J8APW1)
